EMBL GEMs Marinobacter nitratireducens AK21: genome-scale metabolic model of Marinobacter nitratireducens AK21
Built automatically with CarveMe from the RefSeq genome (Machado et al. 2018, PMID 30192979).

The model has 1583 reactions, 1135 metabolites and 824 genes. Metabolites by compartment: cytosol 806, periplasm 193, extracellular space 136.
The model file names no subsystems; reactions are grouped by the subsystem or pathway that their identifiers have in BiGG, VMH, KEGG or MetaCyc, so a group may be only a fragment of its pathway.

Subsystems (reactions, genes):
- Glycerophospholipid metabolism: 159, 24
- Exchange and demand reactions: 139, 0
- Cofactor and Prosthetic Group Biosynthesis: 134, 128
- Cell Envelope Biosynthesis: 131, 50
- Transport, Inner Membrane: 113, 47
- Nucleotide Salvage Pathway: 84, 56
- Transport, Outer Membrane Porin: 68, 5
- Transport: 64, 59
- Alternate Carbon Metabolism: 50, 54
- Membrane Lipid Metabolism: 43, 38
- Arginine and proline metabolism: 35, 34
- Oxidative Phosphorylation: 33, 53
- Inorganic Ion Transport and Metabolism: 31, 22
- Murein Recycling: 27, 19
- PHAs Metabolism: 24, 2
- Transport, extracellular: 22, 20
- Valine, leucine, and isoleucine metabolism: 21, 18
- Purine and Pyrimidine Biosynthesis: 21, 21
- Transport, Outer Membrane: 19, 7
- Tyrosine, Tryptophan, and Phenylalanine Metabolism: 19, 25
- Glycolysis / Gluconeogenesis: 17, 23
- Lysine metabolism: 16, 7
- Reactions with no subsystem: 15, 12
- Lipopolysaccharide Biosynthesis / Recycling: 15, 14
- Methionine Metabolism: 13, 13
- Citric Acid Cycle: 12, 16
- Cysteine Metabolism: 12, 18
- Pyruvate metabolism: 11, 16
- Histidine metabolism: 11, 11
- Threonine and Lysine Metabolism: 11, 17
- Pentose phosphate pathway: 11, 9
- Murein Biosynthesis: 11, 8
- Alanine and Aspartate Metabolism: 10, 13
- Folate Metabolism: 10, 8
- Nitrogen metabolism: 7, 8
- Glycine and Serine Metabolism: 7, 9
- Anaplerotic Reactions: 7, 8
- 4 hydroxyphenylacetate catabolism: 6, 1
- Aromatic Compounds Degradation, B Ketoadipate pathway: 6, 1
- Vitamins and Cofactor Biosynthesis: 6, 3
- Lipids: 5, 1
- Amino acids and related molecules: 5, 3
- Valine, leucine and isoleucine degradation: 5, 2
- Methylglyoxal Metabolism: 4, 6
- Membrane bioenergetics: 4, 2
- Carbohydrates and related molecules: 4, 3
- Glutamate metabolism: 4, 6
- NAD Metabolism: 4, 2
- Fatty Acid Degradation: 3, 6
- Riboflavin metabolism: 3, 4
- Butanoate metabolism: 3, 2
- TCA cycle: 3, 4
- Amino Acid Metabolism: 3, 4
- Other Amino Acid Metabolism: 3, 5
- Nucleotides: 3, 3
- Folate biosynthesis: 3, 3
- Fatty acid activation: 3, 5
- Glycine, serine, alanine, and threonine metabolism: 3, 3
- Tyrosine metabolism: 2, 1
- Propanoate metabolism: 2, 4
- Sulfur metabolism: 2, 1
- Glycine, serine and threonine metabolism: 2, 2
- Aromatic Compound degradation: 2, 0
- Phosphate and sulfur: 2, 1
- Central Metabolism: 2, 3
- Galactose metabolism: 2, 0
- Glutathione metabolism: 2, 2
- Biomass and maintenance functions: 2, 3
- Gluconeogenesis: 2, 2
- Respiration: 2, 2
- Benzoate degradation: 1, 2
- Urea cycle and metabolism of amino groups: 1, 0
- Aminosugars metabolism: 1, 0
- Carbohydrate Metabolism: 1, 0
- Nucleotides and nucleic acids: 1, 0
- Transport of unknown mechanism: 1, 0
- Thiamine metabolism: 1, 0
- IMP Biosynthesis: 1, 2
- Glycerolipid metabolism: 1, 1
- Redox Metabolism: 1, 2
- Purine metabolism: 1, 1
- beta-Alanine metabolism: 1, 0
- Alternate Carbon and Nitrogen source, Amines and Polyamines Metabolism: 1, 1
- Other function: 1, 1
- Pyrimidine metabolism: 1, 1
- Fatty Acid Metabolism: 1, 1
- Wood Ljungadhl Pathway: 1, 1
- Photosynthesis: 1, 0
- Membrane Metabolism: 1, 0
- Putative Transporters: 1, 0
- Glyoxylate Metabolism: 1, 1
- Glyoxylate and dicarboxylate metabolism: 1, 4
- Terpenoid backbone biosynthesis: 1, 1
- Channel-type facilitator: 1, 5
- Starch and sucrose metabolism: 1, 1
- Fructose and mannose metabolism: 1, 1
- Nucleotide Metabolism: 1, 1
- Polyprenyl Metabolism: 1, 1
- Inositol phosphate metabolism: 1, 0
- 1 2 Propanediol Catabolism: 1, 1
- Inositol Metabolism: 1, 1
- Other: 1, 0
- Photorespiration/Glyoxylate Degredation: 1, 1
- Aromatic Acid Breakdown: 1, 1
- Alternate Carbon source: 1, 0
- Oxidoreduction of electron transfer metabolites: 1, 1
- SUCC transport: 1, 1
- Lipopolysaccharide biosynthesis: 1, 1
- Cofactor and Prosthetic Group Metabolism: 1, 3
- ATP-driven transport: 1, 5
- Tryptophan metabolism: 1, 3
- UREA CYCLE: 1, 3
- Transport, ABC system: 1, 5

Biomass reaction Biomass reaction: 0.000215957 10-Formyltetrahydrofolate + 0.497466 L-Alanine + 0.000215957 S-Adenosyl-L-methionine + 0.286451 L-Arginine + 0.233442 L-Asparagine + 0.233442 L-Aspartate + 52.4155 ATP + 0.00504062 Calcium + 0.00504062 Chloride + 0.000557809 Coenzyme A + 9.68419e-05 Co2+ + 0.129292 CTP + 0.000686609 Cu2+ + 0.0886878 L-Cysteine + 0.0253397 DATP + 0.0261638 DCTP + 0.0261638 DGTP + 0.0253397 DTTP + 0.000215957 Flavin adenine dinucleotide oxidized + 0.00650293 Fe2+ + 0.00756142 Fe3+ + 0.254849 L-Glutamine + 0.254849 L-Glutamate + 0.59329 Glycine + 0.208303 GTP + 47.0666 H2O + 0.0917461 L-Histidine + 0.281354 L-Isoleucine + 0.189029 Potassium + 0.436303 L-Leucine + 0.332324 L-Lysine + 0.148832 L-Methionine + 0.00840103 Magnesium + 0.000215957 5,10-Methylenetetrahydrofolate + 0.000669178 Mn2+ + 9.68419e-05 Menaquinol 8 + 0.00177318 Nicotinamide adenine dinucleotide + 0.000432883 Nicotinamide adenine dinucleotide phosphate + 0.179414 L-Phenylalanine + 0.214074 L-Proline + 0.000215957 Pyridoxal 5'-phosphate + 0.000215957 Riboflavin + 0.208977 L-Serine + 0.004201 Sulfate + 0.000215957 5,6,7,8-Tetrahydrofolate + 0.000215957 Thiamine diphosphate + 0.245675 L-Threonine + 0.0550478 L-Tryptophan + 0.133541 L-Tyrosine + 0.0968419 Undecaprenyl-diphospho-N-acetylmuramoyl-(N-acetylglucosamine)-L-ala-D-glu-meso-2,6-diaminopimeloyl-D-ala-D-ala + 0.139553 UTP + 0.409798 L-Valine + 0.000330231 Zinc => 52.2462 ADP + 52.2462 H+ + 52.242 Phosphate + 0.749462 Diphosphate